Phosphotransferase system (PTS) - Lysinibacillus capsici
KEGG pathway lcap02060
Organism: Lysinibacillus capsici (Prokaryotes > Bacteria > Bacilli > Lysinibacillus)
The steps and any description are KEGG's general ones. This genome's genes are matched to them by orthology.
Class: Environmental Information Processing > Membrane transport

The phosphoenolpyruvate (PEP)-dependent phosphotransferase system (PTS) is a major mechanism used by bacteria for uptake of carbohydrates, particularly hexoses, hexitols, and disaccharides, where the source of energy is from PEP. The PTS consists of two general components, enzyme I (EI) and histidine phosphocarrier protein (HPr), and of membrane-bound sugar specific permeases (enzymes II). Each enzyme II (EII) complex consists of one or two hydrophobic integral membrane domains (domains C and D) and two hydrophilic domains (domains A and B). EII complexes may exist as distinct proteins or as a single multidomain protein. The PTS catalyzes the uptake of carbohydrates and their conversion into their respective phosphoesters during transport. There are four successive phosphoryl transfers in the PTS. Initial autophosphorylation of EI, using PEP as a substrate, is followed by transfer of the phosphoryl group from EI to HPr. EIIA catalyzes the self-phosphoryl transfer from HPr after which the phosphoryl group is transferred to histidine or cysteine residues of EIIB. The sugar is transported through the membrane-bound EIIC and is phosphorylated by the appropriate sugar-specific EIIB.

## Interactions and regulation (reference wiring, genes placed by orthology)
* ptsP activates ICJ70_08220 [ptsH]/ICJ70_15645 [ptsH] by phosphorylation.
* ICJ70_08220 [ptsH]/ICJ70_15645 [ptsH] activates ICJ70_15665 [nagE], the complex of ICJ70_08240 [celB] + ICJ70_08230 [celA] + ICJ70_08235 [celC] and the complex of ICJ70_17670 [ulaA] + ICJ70_17665 [ulaB] by phosphorylation.
* ICJ70_15665 [nagE] is linked to N-Acetyl-D-glucosamine 6-phosphate (relation type not given).
* The complex of ICJ70_17670 [ulaA] + ICJ70_17665 [ulaB] is linked to L-Ascorbate 6-phosphate (relation type not given).
* The complex of ICJ70_08240 [celB] + ICJ70_08230 [celA] + ICJ70_08235 [celC] is linked to N,N'-Diacetylchitobiose 6'-phosphate/6-Phospho-beta-D-glucosyl-(1,4)-D-glucose (relation type not given).
* N-Acetyl-D-glucosamine is linked to ICJ70_15665 [nagE] (relation type not given).
* Ascorbate is linked to the complex of ICJ70_17670 [ulaA] + ICJ70_17665 [ulaB] (relation type not given).
* Cellobiose/Chitobiose is linked to the complex of ICJ70_08240 [celB] + ICJ70_08230 [celA] + ICJ70_08235 [celC] (relation type not given).

## Genes
* ptsP (ICJ70_15640): phosphoenolpyruvate--protein phosphotransferase [K08483; EC 2.7.3.9]
* ICJ70_08220: HPr family phosphocarrier protein [K02784]
* ICJ70_15645: HPr family phosphocarrier protein [K02784]
* ICJ70_15665: PTS transporter subunit EIIC [K02804; EC 2.7.1.193]
* ICJ70_08235: PTS lactose/cellobiose transporter subunit IIA [K02759; EC 2.7.1.196, 2.7.1.205]
* ICJ70_08230: PTS sugar transporter subunit IIB [K02760; EC 2.7.1.196, 2.7.1.205]
* ICJ70_08240: PTS sugar transporter subunit IIC [K02761]
* ICJ70_17665: PTS sugar transporter subunit IIB [K02822; EC 2.7.1.194]
* ICJ70_17670: PTS ascorbate transporter subunit IIC [K03475]
